Clusters of the STRING functional association network
Organism: Capsicum annuum
Each line gives the genes, then the name.

T459_02989, T459_15647, T459_20859, T459_33167, T459_30901, T459_30920, T459_28794, T459_14815, T459_11617, T459_08103, T459_08195, T459_09553, T459_10631 -> Mixed, incl. Putative lipid-transfer protein DIR1-like, and EF hand
T459_20859, T459_30920, T459_08103, T459_08195, T459_10631 -> Putative lipid-transfer protein DIR1-like, and GRAS domain family
T459_02864, T459_31148, T459_30148, T459_30404, T459_05845, T459_35359, T459_34589, T459_33508, T459_33148, T459_33149, T459_29302, T459_26496, T459_26498, T459_22505, T459_22715, T459_21916, T459_22203, T459_20037, T459_16559, T459_18590, T459_14141, T459_14140, T459_13368, T459_13431, T459_09029, T459_09812, T459_04541, T459_05071, T459_06032, T459_00056, T459_01646, T459_01640, T459_02317, T459_03558 -> Mixed, incl. RNA pseudouridylate synthase, and GTP binding domain
T459_02864, T459_31148, T459_30148, T459_30404, T459_05845, T459_35359, T459_34589, T459_33508, T459_33148, T459_33149, T459_29302, T459_26496, T459_26498, T459_22505, T459_22715, T459_21916, T459_22203, T459_20037, T459_16559, T459_18590, T459_13368, T459_13431, T459_09029, T459_09812, T459_04541, T459_01646, T459_02317, T459_03558 -> Mixed, incl. RNA pseudouridylate synthase, and rRNA methyltransferase 1, mitochondrial
T459_15647, T459_28794, T459_14815, T459_11617, T459_09553 -> GRAS domain family, and Brassinosteroid homeostasis
T459_06609, T459_20323, T459_17448, T459_15204, T459_01361 -> LETM1/MDM38-like, and GRAS domain family
T459_33319, T459_29968, T459_00449, T459_08793, T459_03989, T459_14539, T459_33315, T459_32088, T459_25944, T459_26663, T459_23708, T459_23833, T459_19994, T459_15206, T459_11978, T459_12470, T459_07623, T459_04001 -> Mixed, incl. Arbuscular mycorrhizal association, and AT-hook motif nuclear-localized protein 15-29
T459_33319, T459_29968, T459_00449, T459_08793, T459_14539, T459_33315, T459_26663, T459_23833, T459_15206, T459_12470, T459_07623 -> Mixed, incl. Arbuscular mycorrhizal association, and Protein of unknown function DUF3511
T459_29968, T459_33315, T459_26663, T459_23833, T459_15206, T459_07623 -> Mixed, incl. Arbuscular mycorrhizal association, and Cupin
T459_02864, T459_31148, T459_30148, T459_30404, T459_05845, T459_35359, T459_34589, T459_33508, T459_33148, T459_33149, T459_29302, T459_26496, T459_26498, T459_22505, T459_21916, T459_22203, T459_20037, T459_16559, T459_13431, T459_09029, T459_09812, T459_04541, T459_02317 -> Mixed, incl. RNA pseudouridylate synthase, and rRNA methyltransferase 1, mitochondrial
T459_02461, T459_12992, T459_32717, T459_28742, T459_10831 -> Mixed, incl. GRAS domain family, and Anatomical structure formation involved in morphogenesis
T459_30448, T459_05837, T459_32567, T459_31310, T459_31309, T459_27617, T459_28468, T459_24606, T459_21631, T459_20263, T459_12676 -> Mixed, incl. Protein of unknown function DUF677, and Mitochondrial splicing suppressor 51-like, C-terminal domain
T459_30448, T459_31310, T459_31309, T459_24606, T459_20263 -> Mixed, incl. Protein of unknown function DUF677, and Chloramphenicol acetyltransferase-like domain superfamily
T459_31148, T459_30148, T459_30404, T459_05845, T459_35359, T459_33148, T459_33149, T459_29302, T459_26496, T459_26498, T459_22505, T459_21916, T459_22203, T459_16559, T459_09029, T459_09812, T459_02317 -> Mixed, incl. GTP-binding protein, ribosome biogenesis, YsxC, and Negative regulation of ribosome biogenesis
T459_29001, T459_05347, T459_05540, T459_03038, T459_03037 -> Protein SOSEKI, and Regulation of seed dormancy process
T459_24652, T459_31097, T459_05661, T459_13013, T459_14153, T459_09009, T459_20961, T459_21196, T459_35686, T459_34554, T459_34414, T459_32253, T459_31640, T459_29470, T459_30758, T459_30714, T459_30895, T459_28523, T459_28650, T459_25577, T459_23770, T459_23886, T459_24479, T459_21237, T459_21240, T459_21298, T459_20112, T459_20196, T459_20431, T459_16557, T459_18272, T459_18380, T459_13576, T459_13879, T459_11315, T459_11325, T459_07808, T459_08711, T459_09184, T459_10832, T459_05868, T459_06273, T459_06435, T459_06626, T459_00275, T459_01276 -> Mostly uncharacterized, incl. SAND domain, and Conserved hypothetical protein CHP01589, plant
T459_05661, T459_13013, T459_14153, T459_09009, T459_35686, T459_34554, T459_34414, T459_32253, T459_31640, T459_29470, T459_30758, T459_30714, T459_30895, T459_28523, T459_28650, T459_23770, T459_23886, T459_24479, T459_21240, T459_21298, T459_20112, T459_20431, T459_18272, T459_13576, T459_11315, T459_11325, T459_07808, T459_08711, T459_09184, T459_05868, T459_06273, T459_06435, T459_06626, T459_00275, T459_01276 -> Mostly uncharacterized, incl. SAND domain, and Syntaxin 6, N-terminal
T459_05661, T459_14153, T459_35686, T459_34554, T459_34414, T459_32253, T459_31640, T459_29470, T459_30758, T459_30714, T459_23770, T459_23886, T459_21298, T459_20112, T459_20431, T459_18272, T459_13576, T459_11315, T459_11325, T459_07808, T459_05868, T459_06273, T459_06435, T459_06626, T459_00275, T459_01276 -> Mostly uncharacterized, incl. SAND domain, and Protein NDR1-like
T459_14153, T459_35686, T459_34554, T459_34414, T459_32253, T459_31640, T459_29470, T459_30758, T459_30714, T459_23770, T459_23886, T459_21298, T459_20112, T459_20431, T459_18272, T459_11325, T459_07808, T459_05868, T459_06626, T459_01276 -> Mixed, incl. SAND domain, and Heavy metal-associated isoprenylated plant protein 16/46
T459_14153, T459_34554, T459_34414, T459_31640, T459_29470, T459_30758, T459_30714, T459_23770, T459_21298, T459_20112, T459_20431, T459_07808, T459_06626 -> Mixed, incl. SAND domain, and Heavy metal-associated isoprenylated plant protein 16/46
T459_30404, T459_35359, T459_33148, T459_29302, T459_26496, T459_26498, T459_22505, T459_21916, T459_22203, T459_16559 -> Mixed, incl. GTP-binding protein, ribosome biogenesis, YsxC, and Negative regulation of ribosome biogenesis
T459_31640, T459_29470, T459_30758, T459_30714, T459_20112, T459_07808 -> Mixed, incl. SAND domain, and D-mannose binding lectin
T459_14153, T459_34554, T459_34414, T459_23770, T459_06626 -> Mixed, incl. SAND-like domain superfamily, and Uncharacterised conserved protein UCP031279
T459_35686, T459_32253, T459_23886, T459_18272, T459_11325, T459_05868 -> Mixed, incl. SAND-like domain superfamily, and Growth factor activity
T459_33148, T459_29302, T459_26496, T459_22505, T459_22203 -> Mixed, incl. GTP-binding protein, ribosome biogenesis, YsxC, and GTP-binding protein, orthogonal bundle domain superfamily
T459_05661, T459_13576, T459_11315, T459_06273, T459_06435, T459_00275 -> Mixed, incl. Epidermal cell fate specification, and Protein NDR1-like
T459_09009, T459_30895, T459_21240, T459_08711, T459_09184 -> Mixed, incl. Syntaxin 6, N-terminal, and Methyltransferase, alpha-helical capping domain
T459_31097, T459_16557, T459_18380, T459_13879, T459_10832 -> Mixed, incl. Oleosin, and Plant protein 1589 of unknown function (A_thal_3526)
T459_27795, T459_07023, T459_09311, T459_09729, T459_20992, T459_35577, T459_35157, T459_35087, T459_33052, T459_33053, T459_25808, T459_25809, T459_24198, T459_19376, T459_19518, T459_16505, T459_09257, T459_09310, T459_01327, T459_01328, T459_03024 -> Mostly uncharacterized, incl. Seed morphogenesis, and SRC2/BAP, C2 domain
T459_09311, T459_09729, T459_35577, T459_35157, T459_35087, T459_33053, T459_25808, T459_25809, T459_24198, T459_19376, T459_16505, T459_09310, T459_01327, T459_01328, T459_03024 -> Mostly uncharacterized, incl. SPEAR family, and poly(G) binding
T459_35087, T459_33053, T459_19376, T459_16505, T459_01327, T459_03024 -> Mixed, incl. poly(G) binding, and Seed morphogenesis
T459_09729, T459_35577, T459_25808, T459_25809, T459_09310, T459_01328 -> Mixed, incl. BTB And C-terminal Kelch, and F-box-like
T459_27795, T459_07023, T459_33052, T459_19518, T459_09257 -> Mixed, incl. Seed morphogenesis, and B-Box-type zinc finger
T459_22416, T459_22728, T459_26200, T459_12742, T459_18448, T459_18449, T459_15983, T459_33542, T459_21966, T459_34768, T459_33982, T459_29707, T459_30924, T459_31027, T459_27170, T459_28162, T459_28380, T459_22694, T459_21517, T459_21988, T459_19989, T459_15195, T459_11579, T459_12210, T459_12741, T459_07686, T459_08513, T459_10680, T459_05542, T459_05732 -> Mostly uncharacterized, incl. B3 domain-containing transcription factor LEC2-like, and Epidermal cell fate specification
T459_26200, T459_12742, T459_15983, T459_33542, T459_21966, T459_34768, T459_33982, T459_29707, T459_30924, T459_31027, T459_27170, T459_28162, T459_28380, T459_22694, T459_21517, T459_21988, T459_19989, T459_15195, T459_11579, T459_12210, T459_12741, T459_07686, T459_05732 -> Mostly uncharacterized, incl. Epidermal cell fate specification, and Seed morphogenesis
T459_12742, T459_33542, T459_21966, T459_34768, T459_27170, T459_28162, T459_28380, T459_21517, T459_19989, T459_11579, T459_12210, T459_12741, T459_07686 -> Mixed, incl. Epidermal cell fate specification, and Seed morphogenesis
T459_27170, T459_28380, T459_21517, T459_19989, T459_11579, T459_12210, T459_07686 -> Mixed, incl. Epidermal cell fate specification, and Cellular response to nitric oxide
T459_26200, T459_15983, T459_29707, T459_30924, T459_21988, T459_15195 -> Mixed, incl. Sin3 binding region of histone deacetylase complex subunit SAP30, and Flowering
T459_22416, T459_22728, T459_18448, T459_18449, T459_08513, T459_10680, T459_05542 -> Mixed, incl. B3 domain-containing transcription factor LEC2-like, and Single-stranded DNA-binding protein
T459_21293, T459_26854, T459_14347, T459_15571, T459_07018 -> Mixed, incl. Choline transporter-like, and Rubisco LSMT substrate-binding
